Glycogen biosynthesis in Candidatus Kuenenia stuttgartensis

Class: Glycan biosynthesis. Proteins placed by automatic annotation (unreviewed entries).

Member: glucose-1-phosphate adenylyltransferase (EC 2.7.7.27). Genes: glgC_2 (KSMBR1_3430, A0A2C9CJG7)
  alpha-D-glucose 1-phosphate + ATP + H(+) = ADP-alpha-D-glucose + diphosphate [RHEA:12120]
Member: starch synthase (EC 2.4.1.21). Genes: glgA (KSMBR1_3427, Q1Q6L2)
  [(1->4)-alpha-D-glucosyl](n) + ADP-alpha-D-glucose = [(1->4)-alpha-D-glucosyl](n+1) + ADP + H(+) [RHEA:18189]
Other members. Genes: glgC_1 (KSMBR1_3244, Q1PUT0), glgB (KSMBR1_1062, A0A2C9CD39)
